Fatty Acid Degradation in Vibrio halioticoli
Subsystem of 71388.4 (emmamglass/ProbioticsAndWomensHealth), a genome-scale metabolic model of Vibrio halioticoli. It holds 11 reactions and 14 genes.
The model file names no subsystems; reactions are grouped by the subsystem or pathway that their identifiers have in BiGG, VMH, KEGG or MetaCyc, so a group may be only a fragment of its pathway.
Identifiers like pin:Ping_2401 are KEGG genes, often of other species, which seem to stand in for this genome's matching genes.

1. Acetyl-Coa C-Acyltransferase, Putative / 3-Ketoacyl-Coa Thiolase, Putative (rxn31210_c), EC 2.3.1.9
   2 Acetyl-CoA <-> CoA + Acetoacetyl-CoA  (cytosol)
   Genes: pin:Ping_2401

2. Long-Chain-3-Hydroxyacyl-Coa Dehydrogenase (rxn27455_c), EC 1.1.1.211, 1.1.1.35
   NAD + (S)-3-Hydroxybutyryl-CoA <-> NADH + H+ + Acetoacetyl-CoA  (cytosol)
   Genes: vbr:A6E01_12975 or vbr:A6E01_08575

3. primary_alcohol:NAD+ oxidoreductase (rxn05871_c), EC 1.1.1.1, 1.1.1.71
   1-Alcohol + NAD <-> RCHO + NADH + H+  (cytosol)
   Genes: lkf:DNL43_05005 or vcc:FAZ90_04830 or vbr:A6E01_09965 or gym:GYMC10_3212 or ret:RHE_PF00203 or paa:Paes_1246 or reh:H16_B1699

4. Aldehyde:NAD+ oxidoreductase (rxn15053_c), EC 1.2.1.3, 1.2.1.5
   H2O + NAD + RCHO <-> Fatty acid + NADH + 2 H+  (cytosol)
   Genes: bxe:Bxe_A0172

5. Butanoyl-CoA:oxygen 2-oxidoreductase (rxn31412_c), EC 1.3.3.6, 1.3.8.1, 1.3.99.-
   FAD + Butyryl-CoA <-> Crotonyl-CoA + FADH2  (cytosol)
   Genes: vbr:A6E01_09595 or vbr:A6E01_07125

6. Probable Enoyl-Coa Hydratase/Isomerase (rxn34630_c), EC 4.2.1.-, 4.2.1.17, 4.2.1.55
   Crotonyl-CoA + H2O <-> (S)-3-Hydroxybutyryl-CoA  (cytosol)
   Genes: dex:HWD60_13890 or vbr:A6E01_12975 or vbr:A6E01_08575

7. (S)-3-Hydroxybutanoyl-CoA 3-epimerase (rxn02345_c), EC 5.1.2.3
   (S)-3-Hydroxybutyryl-CoA <-> (R)-3-Hydroxybutanoyl-CoA  (cytosol)
   Genes: vbr:A6E01_12975 or vbr:A6E01_08575

8. Lauroyl-CoA:(acceptor) 2,3-oxidoreductase (rxn31441_c), EC 1.3.3.6, 1.3.99.-, 1.3.99.13
   FADH2 + (2E)-Dodecenoyl-CoA -> FAD + Lauroyl-CoA  (cytosol)
   Genes: vbr:A6E01_09595 or vbr:A6E01_07125

9. Octanoyl-CoA:oxygen 2-oxidoreductase (rxn31439_c), EC 1.3.3.6, 1.3.99.-, 1.3.99.13
   FADH2 + (2E)-Octenoyl-CoA -> FAD + Octanoyl-CoA  (cytosol)
   Genes: vbr:A6E01_09595 or vbr:A6E01_07125

10. Decanoyl-CoA:(acceptor) 2,3-oxidoreductase (rxn31451_c), EC 1.3.3.6, 1.3.99.-, 1.3.99.13
   FADH2 + (2E)-Decenoyl-CoA -> FAD + Decanoyl-CoA  (cytosol)
   Genes: vbr:A6E01_09595 or vbr:A6E01_07125

11. cis,cis-3,6-Dodecadienoyl-CoA delta3-cis-delta2-trans-isomerase (rxn03254_c), EC 5.3.3.8
   cis,cis-3,6-Dodecadienoyl-CoA <-> trans,cis-Lauro-2,6-dienoyl-CoA  (cytosol)
   Genes: vbr:A6E01_12975